Organism: Coccomyxa subellipsoidea C-169. Proteins placed by automatic annotation (unreviewed entries).

Sub-pathway: pyridoxal 5'-phosphate from pyridoxamine 5'-phosphate
Step 1 of 1: NAD(P)H-hydrate epimerase (EC 5.1.99.6). Genes: COCSUDRAFT_29912 (I0YUC1)
  (6R)-NADHX = (6S)-NADHX [RHEA:32215]
  (6R)-NADPHX = (6S)-NADPHX [RHEA:32227]

Not placed at a step:
Other members. Genes: COCSUDRAFT_83579 (I0Z8Q1)

Pathway: pyridoxal 5'-phosphate salvage (cofactor metabolism) in Coccomyxa subellipsoidea C-169.
